Organism: Micromonas pusilla CCMP1545. Proteins placed by automatic annotation (unreviewed entries).

Sub-pathway: selenocysteinyl-tRNA(Sec) from L-seryl-tRNA(Sec) (archaeal/eukaryal route)
Step 2 of 2: O-phospho-L-seryl-tRNA(Sec):L-selenocysteinyl-tRNA synthase (EC 2.9.1.2). Genes: MICPUCDRAFT_16680 (C1MR20)
  O-phospho-L-seryl-tRNA(Sec) + selenophosphate + H2O = L-selenocysteinyl-tRNA(Sec) + 2 phosphate [RHEA:25041]

Pathway: selenocysteinyl-tRNA(Sec) biosynthesis (aminoacyl-trna biosynthesis) in Micromonas pusilla CCMP1545.
